Protoporphyrin-IX biosynthesis in Acidovorax carolinensis

Class: Porphyrin-containing compound metabolism. Proteins placed by automatic annotation (unreviewed entries).

Sub-pathway: 5-aminolevulinate from L-glutamyl-tRNA(Glu)
Step 1 of 2: glutamyl-tRNA reductase (EC 1.2.1.70). Genes: hemA (CBP34_15755, A0A240TVT1), hemA (CBP36_15360, A0A240UFW3)
  (S)-4-amino-5-oxopentanoate + tRNA(Glu) + NADP(+) = L-glutamyl-tRNA(Glu) + NADPH + H(+) [RHEA:12344]
Step 2 of 2: glutamate-1-semialdehyde 2,1-aminomutase (EC 5.4.3.8). Genes: hemL (CBP34_03655, A0A240U0K9), hemL (CBP36_04135, A0A240U9J5)
  (S)-4-amino-5-oxopentanoate = 5-aminolevulinate [RHEA:14265]

Sub-pathway: coproporphyrinogen-III from 5-aminolevulinate
Step 1 of 4: porphobilinogen synthase (EC 4.2.1.24). Genes: CBP34_01300 (A0A240TZG3), CBP36_01390 (A0A240U864)
  2 5-aminolevulinate = porphobilinogen + 2 H2O + H(+) [RHEA:24064]
Step 2 of 4: hydroxymethylbilane synthase (EC 2.5.1.61). Genes: hemC (CBP34_05460, A0A240TQ00), hemC (CBP36_06110, A0A240UBS2)
  4 porphobilinogen + H2O = hydroxymethylbilane + 4 NH4(+) [RHEA:13185]
Step 4 of 4: uroporphyrinogen decarboxylase (EC 4.1.1.37). Genes: hemE (CBP36_16875, A0A240UGL6)
  uroporphyrinogen III + 4 H(+) = coproporphyrinogen III + 4 CO2 [RHEA:19865]

Sub-pathway: protoporphyrinogen-IX from coproporphyrinogen-III (AdoMet route)
Step 1 of 1: coproporphyrinogen dehydrogenase (EC 1.3.98.3). Genes: CBP36_08225 (A0A240UBF6)
  coproporphyrinogen III + 2 S-adenosyl-L-methionine = protoporphyrinogen IX + 2 5'-deoxyadenosine + 2 L-methionine + 2 CO2 [RHEA:15425]

Sub-pathway: protoporphyrinogen-IX from coproporphyrinogen-III (O2 route)
Step 1 of 1: coproporphyrinogen oxidase (EC 1.3.3.3). Genes: hemF (CBP36_08970, A0A240UBS6)
  coproporphyrinogen III + O2 + 2 H(+) = protoporphyrinogen IX + 2 CO2 + 2 H2O [RHEA:18257]

Sub-pathway: protoporphyrin-IX from protoporphyrinogen-IX
Step 1 of 1. Genes: CBP34_01305 (A0A240TY89), CBP36_01395 (A0A240U9G9)
  protoporphyrinogen IX + 3 A = protoporphyrin IX + 3 AH2 [RHEA:62000]

Not placed at a step:
Other members. Genes: hemE (CBP34_17230, A0ACD6B1R3)
